Organism: Rattus norvegicus (translated from human by orthology)
Evidence: text mining, prediction, high-throughput screens or automatic expansion of pathway diagrams; not curated as such by hand

Text-mined or predicted regulation:
1. Phosphorylation at Ser124 by Cdk2 [KEA; PMID 17570479]; D4A5V8 [KEA; PMID 17570479]

Target: Tfap4
Identifier: D3ZJT6